Lipoate biosynthesis in Solibacillus silvestris StLB046

Genome GCF_000271325.1 (Bacilli); 2 of 3 orthologous groups present.

- LipA, Lipoate synthase (COG0320; EC 2.8.1.8): SSIL_RS05670 (WP_008408659.1, 303 aa)
  [[Fe-S] cluster scaffold protein carrying a second [4Fe-4S](2+) cluster] + N(6)-octanoyl-L-lysyl-[protein] + 2 oxidized [2Fe-2S]-[ferredoxin] + 2 S-adenosyl-L-methionine + 4 H(+) = [[Fe-S] cluster scaffold protein] + N(6)-[(R)-dihydrolipoyl]-L-lysyl-[protein] + 4 Fe(3+) + 2 hydrogen sulfide + 2 5'-deoxyadenosine + 2 L-methionine + 2 reduced [2Fe-2S]-[ferredoxin]
- LplA, Lipoate-protein ligase A (COG0095; EC 6.3.1.20): SSIL_RS03940 (WP_014822754.1, 330 aa), SSIL_RS08685 (WP_269764165.1, 259 aa), SSIL_RS17730 (WP_014824753.1, 275 aa)
  L-lysyl-[lipoyl-carrier protein] + (R)-lipoate + ATP = N(6)-[(R)-lipoyl]-L-lysyl-[lipoyl-carrier protein] + AMP + diphosphate + H(+)
Not found in this genome: LipB (COG0321)
